lupeol biosynthesis

Organism: Manihot esculenta
Source: CassavaCyc enzyme list, placed on PMN pathways by enzyme name (computationally predicted pathway/genome database)

Identifier: PWY-112
Pathway class: Triterpenoid Biosynthesis
Evidence in the reference record: experimental
References: PMID 10930257, 9883589

Summary (from the reference record of this pathway):
General Information: Thousands of nonsteroidal triterpenes have been identified and, in spite of their elusive functions, the ubiquity of these compounds among higher plants implies that they are essential. Lupeol is a pentacyclic triterpene present in plants but not fungi and animals. Lupeol displays anti-inflammatory properties when administered to rats, yet, unlike other non-steroidal anti-inflammatory drugs, had no antinociceptive, anti-pyretic and ulcerogenic actions [PMID 11378285]. Lupeol was also reported to be involved in apoptosis [PMID 14719056]. Key Notes on the Enzymes: Lupeol is synthesized by oxidosqualene cyclases from oxidosqualene. These enzymes catalyze the cyclization, rearrangement and deprotonation of oxidosqualene to simultaneously form a variety of triterpene compounds in varying amounts. The first lupeol synthase identified from Arabidopsis thaliana was thus shown to catalyze the formation of -not only- lupeol but lupan-3β,20-diol, β-amyrin, germanicol, taraxasterol and Ψ-taraxasterol [PMID 10930257].

Steps:
1. (3S)-2,3-epoxy-2,3-dihydrosqualene => lupeol (EC 5.4.99.41; RXN-111)
   enzyme: lupeol synthase, encoded by Manes.04G106200, Manes.04G106300

Genes (2): Manes.04G106200, Manes.04G106300
